A KEGG organism pathway
Organism: Thermoanaerobacter mathranii (Prokaryotes > Bacteria > Clostridia > Thermoanaerobacter)
Genes are placed on KEGG's reference pathway by orthology. The organism may not use every step.

Genes
- Tmath_R0007: 16S ribosomal RNA [K01977]
- Tmath_R0012: 16S ribosomal RNA [K01977]
- Tmath_R0041: 16S ribosomal RNA [K01977]
- Tmath_R0070: 16S ribosomal RNA [K01977]
- Tmath_R0008: 23S ribosomal RNA [K01980]
- Tmath_R0013: 23S ribosomal RNA [K01980]
- Tmath_R0038: 23S ribosomal RNA [K01980]
- Tmath_R0067: 23S ribosomal RNA [K01980]
- Tmath_R0009: 5S ribosomal RNA [K01985]
- Tmath_R0014: 5S ribosomal RNA [K01985]
- Tmath_R0037: 5S ribosomal RNA [K01985]
- Tmath_R0066: 5S ribosomal RNA [K01985]
- Tmath_1254: ribosomal protein S2 [K02967]
- Tmath_1927: ribosomal protein S3 [K02982]
- Tmath_1906: ribosomal protein S4 [K02986]
- Tmath_1916: ribosomal protein S5 [K02988]
- Tmath_2266: ribosomal protein S6 [K02990]
- Tmath_1919: ribosomal protein S8 [K02994]
- Tmath_1898: ribosomal protein S9 [K02996]
- Tmath_1934: ribosomal protein S10 [K02946]
- Tmath_1907: 30S ribosomal protein S11 [K02948]
- Tmath_1908: 30S ribosomal protein S13 [K02952]
- Tmath_1920: ribosomal protein S14 [K02954]
- Tmath_1233: ribosomal protein S15 [K02956]
- Tmath_1305: ribosomal protein S16 [K02959]
- Tmath_1924: 30S ribosomal protein S17 [K02961]
- Tmath_2264: ribosomal protein S18 [K02963]
- Tmath_1929: ribosomal protein S19 [K02965]
- Tmath_0922: ribosomal protein S20 [K02968]
- Tmath_0957: ribosomal protein S21 [K02970]
- Tmath_1930: ribosomal protein L2 [K02886]
- Tmath_1933: 50S ribosomal protein L3 [K02906]
- Tmath_1932: ribosomal protein L4/L1e [K02926]
- Tmath_1921: ribosomal protein L5 [K02931]
- Tmath_1918: ribosomal protein L6 [K02933]
- Tmath_2260: ribosomal protein L9 [K02939]
- Tmath_1899: ribosomal protein L13 [K02871]
- Tmath_1923: ribosomal protein L14 [K02874]
- Tmath_1915: ribosomal protein L15 [K02876]
- Tmath_1926: ribosomal protein L16 [K02878]
- Tmath_1904: ribosomal protein L17 [K02879]
- Tmath_1917: ribosomal protein L18 [K02881]
- Tmath_1301: ribosomal protein L19 [K02884]
- Tmath_1525: ribosomal protein L20 [K02887]
- Tmath_0892: ribosomal protein L21 [K02888]
- Tmath_1928: ribosomal protein L22 [K02890]
- Tmath_1931: Ribosomal protein L25/L23 [K02892]
- Tmath_1922: ribosomal protein L24 [K02895]
- Tmath_1764: ribosomal 5S rRNA E-loop binding protein Ctc/L25/TL5 [K02897]
- Tmath_0894: ribosomal protein L27 [K02899]
- Tmath_1351: ribosomal protein L28 [K02902]
- Tmath_1925: ribosomal protein L29 [K02904]
- Tmath_0179: ribosomal protein L31 [K02909]
- Tmath_1336: ribosomal protein L32 [K02911]
- Tmath_2287: ribosomal protein L34 [K02914]
- Tmath_1526: ribosomal protein L35 [K02916]
- Tmath_1909: ribosomal protein L36 [K02919]

This pathway is Ribosome - Thermoanaerobacter mathranii.
KEGG pathway tmt03010
Class: Genetic Information Processing > Translation
